A KEGG organism pathway
Organism: Peteryoungia desertarenae (Prokaryotes > Bacteria > Alphaproteobacteria > Peteryoungia)
Genes are placed on KEGG's reference pathway by orthology. The organism may not use every step.

Reaction sequence 1:
1) Propanoyl-CoA => (S)-Methylmalonyl-CoA. ATP + Propanoyl-CoA + HCO3- <=> ADP + Orthophosphate + (S)-Methylmalonyl-CoA (R01859, EC 6.4.1.3). Catalysed by propionyl-CoA carboxylase alpha subunit: FE840_001880; propionyl-CoA carboxylase beta subunit: FE840_001860; acetyl-CoA/propionyl-CoA/long-chain acyl-CoA carboxylase, biotin carboxylase, biotin carboxyl carrier protein: FE840_001090.
2) (S)-Methylmalonyl-CoA <=> (R)-Methylmalonyl-CoA. (R)-Methylmalonyl-CoA <=> (S)-Methylmalonyl-CoA (R02765, EC 5.1.99.1). Catalysed by methylmalonyl-CoA/ethylmalonyl-CoA epimerase: mce (FE840_011545).
3) (R)-Methylmalonyl-CoA <=> Succinyl-CoA (R00833, EC 5.4.99.2). Catalysed by methylmalonyl-CoA mutase: scpA (FE840_001885).

Further reactions:
- Propanoyl-CoA <=> Propenoyl-CoA. Electron-transferring flavoprotein + Propanoyl-CoA <=> Reduced electron-transferring flavoprotein + Propenoyl-CoA (R04432, EC 1.3.8.1). Catalysed by butyryl-CoA dehydrogenase: FE840_020310.
- Propenoyl-CoA <=> 3-Hydroxypropionyl-CoA. 3-Hydroxypropionyl-CoA <=> Propenoyl-CoA + H2O (R03045, EC 4.2.1.17). Catalysed by enoyl-CoA hydratase: FE840_006275; 3-hydroxyacyl-CoA dehydrogenase / enoyl-CoA hydratase / 3-hydroxybutyryl-CoA epimerase: FE840_006985.
- 3-Oxopropanoate => Acetyl-CoA. 3-Oxopropanoate + CoA + NAD+ <=> Acetyl-CoA + CO2 + NADH + H+ (R00705, EC 1.2.1.18, 1.2.1.27). Catalysed by malonate-semialdehyde dehydrogenase (acetylating) / methylmalonate-semialdehyde dehydrogenase: FE840_007655.
- 3-Oxopropanoate => Acetyl-CoA. 3-Oxopropanoate + CoA + NADP+ <=> Acetyl-CoA + CO2 + NADPH + H+ (R00706, EC 1.2.1.18). Catalysed by malonate-semialdehyde dehydrogenase (acetylating) / methylmalonate-semialdehyde dehydrogenase: FE840_007655.
- Propanoyl-CoA <=> Propionyladenylate. Propionyladenylate + CoA <=> AMP + Propanoyl-CoA (R00926, EC 6.2.1.1, 6.2.1.17). Catalysed by acetyl-CoA synthetase: FE840_002760, acs (FE840_004385); propionyl-CoA synthetase: FE840_004395.
- Propionyladenylate <=> Propanoate. ATP + Propanoate <=> Diphosphate + Propionyladenylate (R01354, EC 6.2.1.1, 6.2.1.17). Catalysed by acetyl-CoA synthetase: FE840_002760, acs; propionyl-CoA synthetase: FE840_004395.
- Propanoyl phosphate <=> Propanoyl-CoA. Propanoyl-CoA + Orthophosphate <=> Propanoyl phosphate + CoA (R00921, EC 2.3.1.8). Catalysed by phosphate acetyltransferase: FE840_001680.
- Thiamin diphosphate + 2-Oxobutanoate => 2-(alpha-Hydroxypropyl)thiamine diphosphate. 2-Oxobutanoate + Thiamin diphosphate <=> 2-(alpha-Hydroxypropyl)thiamine diphosphate + CO2 (R10996, EC 1.2.4.4). Catalysed by 2-oxoisovalerate dehydrogenase E1 component subunit alpha: FE840_020305; 2-oxoisovalerate dehydrogenase E1 component subunit beta: FE840_020300.
- 2-(alpha-Hydroxypropyl)thiamine diphosphate + Enzyme N6-(lipoyl)lysine <=> Enzyme N6-(S-propyldihydrolipoyl)lysine + Thiamin diphosphate (R10997, EC 1.2.4.4). Catalysed by 2-oxoisovalerate dehydrogenase E1 component subunit alpha: FE840_020305; 2-oxoisovalerate dehydrogenase E1 component subunit beta: FE840_020300.
- Enzyme N6-(S-propyldihydrolipoyl)lysine => Enzyme N6-(dihydrolipoyl)lysine + Propanoyl-CoA. Propanoyl-CoA + Enzyme N6-(dihydrolipoyl)lysine <=> CoA + Enzyme N6-(S-propyldihydrolipoyl)lysine (R10998, EC 2.3.1.168). Catalysed by 2-oxoisovalerate dehydrogenase E2 component (dihydrolipoyl transacylase): FE840_020295.
- Enzyme N6-(dihydrolipoyl)lysine => Enzyme N6-(lipoyl)lysine. Enzyme N6-(dihydrolipoyl)lysine + NAD+ <=> Enzyme N6-(lipoyl)lysine + NADH + H+ (R07618, EC 1.8.1.4). Catalysed by dihydrolipoyl dehydrogenase: FE840_003300, lpdA (FE840_013125), lpdA (FE840_020290).
- Propanoate <=> Propanoyl-CoA. Acetyl-CoA + Propanoate <=> Acetate + Propanoyl-CoA (R00928, EC 2.8.3.1). Catalysed by propionate CoA-transferase: FE840_019805.
- Propanoate <=> Propanoyl phosphate. ATP + Propanoate <=> ADP + Propanoyl phosphate (R01353, EC 2.7.2.1). Catalysed by acetate kinase: FE840_001685.
- 3-Oxopropanoate <=> beta-Alanine. L-Alanine + 3-Oxopropanoate <=> Pyruvate + beta-Alanine (R00907, EC 2.6.1.18). Catalysed by beta-alanine--pyruvate transaminase: FE840_016725.
- beta-Alanine <=> 3-Oxopropanoate. beta-Alanine + 2-Oxoglutarate <=> 3-Oxopropanoate + L-Glutamate (R00908, EC 2.6.1.19). Catalysed by 4-aminobutyrate aminotransferase: FE840_001100.
- Acetyl-CoA => Malonyl-CoA. ATP + Acetyl-CoA + HCO3- <=> ADP + Orthophosphate + Malonyl-CoA (R00742, EC 6.4.1.2). Catalysed by acetyl-CoA carboxylase, biotin carboxylase subunit: accC (FE840_011785); acetyl-CoA carboxylase carboxyl transferase subunit alpha: FE840_003040; acetyl-CoA carboxylase carboxyl transferase subunit beta: FE840_004555; acetyl-CoA carboxylase biotin carboxyl carrier protein: FE840_011790; acetyl-CoA/propionyl-CoA/long-chain acyl-CoA carboxylase, biotin carboxylase, biotin carboxyl carrier protein: FE840_001090.
- (S)-Methylmalonate semialdehyde => Propanoyl-CoA. (S)-Methylmalonate semialdehyde + CoA + NAD+ <=> Propanoyl-CoA + CO2 + NADH + H+ (R00935, EC 1.2.1.27). Catalysed by malonate-semialdehyde dehydrogenase (acetylating) / methylmalonate-semialdehyde dehydrogenase: FE840_007655.
- Succinate <=> Succinyl-CoA. ATP + Succinate + CoA <=> ADP + Orthophosphate + Succinyl-CoA (R00405, EC 6.2.1.5). Catalysed by succinyl-CoA synthetase alpha subunit: sucD (FE840_003325); succinyl-CoA synthetase beta subunit: sucC (FE840_003330).
- 2-Hydroxybutanoic acid <=> 2-Oxobutanoate. 2-Hydroxybutanoic acid + NAD+ <=> 2-Oxobutanoate + NADH + H+ (R01000, EC 1.1.1.27). Catalysed by L-lactate dehydrogenase: FE840_003215.
- Glycerone phosphate => Methylglyoxal. Glycerone phosphate <=> Methylglyoxal + Orthophosphate (R01016, EC 4.2.3.3). Catalysed by methylglyoxal synthase: FE840_005550.
- (S)-Lactate <=> Lactoyl-CoA. Lactoyl-CoA + Propanoate <=> (S)-Lactate + Propanoyl-CoA (R01449, EC 2.8.3.1). Catalysed by propionate CoA-transferase: FE840_019805.

Compounds on the reference map, across all species:
Acetyl-CoA; Succinate; Thiamin diphosphate; Malonyl-CoA; Succinyl-CoA; beta-Alanine; Propanoyl-CoA; 2-Oxobutanoate; Glycerone phosphate; Propanoate; (S)-Lactate; 3-Oxopropanoate; (S)-Lactaldehyde; Propanal; Acrylic acid; Methylglyoxal; Propane-1,2-diol; (S)-Methylmalonyl-CoA; Propynoate; Lactoyl-CoA; Propenoyl-CoA; 3-Hydroxypropanoate; (R)-Methylmalonyl-CoA; Methylmalonate; 2-Methylcitrate; beta-Alanyl-CoA; Propanoyl phosphate; (Z)-But-2-ene-1,2,3-tricarboxylate; (2S,3R)-3-Hydroxybutane-1,2,3-tricarboxylate; Hydroxyacetone; 3-Hydroxypropionyl-CoA; Propane-1-ol; Propionyladenylate; 2-Hydroxybutanoic acid; 3-Oxopropionyl-CoA; (S)-Methylmalonate semialdehyde; Enzyme N6-(lipoyl)lysine; Enzyme N6-(dihydrolipoyl)lysine; 2-(alpha-Hydroxypropyl)thiamine diphosphate; Enzyme N6-(S-propyldihydrolipoyl)lysine; 2-Methyl-trans-aconitate

The pathway described above: Propanoate metabolism - Peteryoungia desertarenae
KEGG pathway pdes00640
Class: Metabolism > Carbohydrate metabolism

Modules complete in this genome:
- Propanoyl-CoA metabolism, propanoyl-CoA => succinyl-CoA (M00741)

Related pathways:
- Glycolysis / Gluconeogenesis; Citrate cycle (TCA cycle); Glycine, serine and threonine metabolism; Cysteine and methionine metabolism; Valine, leucine and isoleucine degradation; beta-Alanine metabolism; Pyruvate metabolism; C5-Branched dibasic acid metabolism; Pantothenate and CoA biosynthesis
